Protein lipoylation via exogenous pathway in Tricholaema leucomelas

Class: Protein modification. Proteins placed by automatic annotation (unreviewed entries).

Sub-pathway: protein N(6)-(lipoyl)lysine from lipoate
Step 2 of 2: lipoyl amidotransferase (EC 2.3.1.200). Genes: Lipt1 (TRILEU_R09946, A0A852IHP8)
  N(6)-[(R)-lipoyl]-L-lysyl-[glycine-cleavage complex H protein] + L-lysyl-[lipoyl-carrier protein] = L-lysyl-[glycine-cleavage complex H protein] + N(6)-[(R)-lipoyl]-L-lysyl-[lipoyl-carrier protein] [RHEA:16413]
  (R)-lipoyl-5'-AMP + L-lysyl-[lipoyl-carrier protein] = N(6)-[(R)-lipoyl]-L-lysyl-[lipoyl-carrier protein] + AMP + 2 H(+) [RHEA:20473]
